Molybdopterin biosynthesis in Corynebacterium endometrii

Class: Cofactor biosynthesis. Proteins placed by automatic annotation (unreviewed entries).

Member: molybdopterin molybdotransferase (EC 2.10.1.1). Genes: moeA3 (CENDO_03745, A0A4P7QEF6), moeA1 (CENDO_03365, A0A4P7QH07), moeA2 (CENDO_03370, A0A4V1CEF9)
  adenylyl-molybdopterin + molybdate = Mo-molybdopterin + AMP + H(+) [RHEA:35047]
Member: GTP 3',8-cyclase (EC 4.1.99.22). Genes: moaA (CENDO_03350, A0A4P7QGQ0)
  GTP + AH2 + S-adenosyl-L-methionine = (8S)-3',8-cyclo-7,8-dihydroguanosine 5'-triphosphate + 5'-deoxyadenosine + L-methionine + A + H(+) [RHEA:49576]
Member: cyclic pyranopterin monophosphate synthase (EC 4.6.1.17). Genes: moaC2 (CENDO_03375, A0A4P7QEP4)
  (8S)-3',8-cyclo-7,8-dihydroguanosine 5'-triphosphate = cyclic pyranopterin phosphate + diphosphate [RHEA:49580]
Other members. Genes: moaB1 (CENDO_03380, A0A4P7QF14)
